EMBL GEMs Acidovorax avenae subsp avenae ATCC 19860: Cysteine Metabolism
Organism: Acidovorax avenae subsp avenae ATCC 19860
14 reactions and 20 genes.
The model file names no subsystems; reactions are grouped by the subsystem or pathway that their identifiers have in BiGG, VMH, KEGG or MetaCyc, so a group may be only a fragment of its pathway.

reaction | equation | compartment | EC | gene rule | PMID
Alanyl aminopeptidase (cys-gly) | Cys-Gly + H2O => L-Cysteine + Glycine | cytosol | 3.4.13.18 | WP_013594219.1 or WP_013594694.1 or WP_013595177.1 | -
Cysteine synthase  Thiosulfate | O-Acetyl-L-serine + Reduced thioredoxin + Thiosulfate <=> Acetate + L-Cysteine + H+ + Sulfite + Oxidized thioredoxin | cytosol | 2.5.1.47, 2.5.1.49, 4.2.99.8 | WP_013596555.1 | -
Cysteine Desulfhydrase | L-Cysteine + H2O => Hydrogen sulfide + Ammonium + Pyruvate | cytosol | 4.4.1.8 | WP_013595240.1 or WP_013596737.1 | -
Cysteine synthase | O-Acetyl-L-serine + Hydrogen sulfide => Acetate + L-Cysteine + H+ | cytosol | 2.5.1.65 | WP_013593755.1 or WP_013594721.1 or WP_013594945.1 or WP_013595564.1 or WP_013596555.1 | -
Cysteine desulfurase | L-Cysteine => L-Alanine + Sulfur | cytosol | - | WP_013595177.1 | -
Cysteine synthase | O-Acetyl-L-serine + Hydrogen sulfide => Acetate + L-Cysteine | cytosol | 2.5.1.47, 2.5.1.65 | WP_013596555.1 | -
Sulfate adenyltransferase | ATP + GTP + H2O + Sulfate => Adenosine 5'-phosphosulfate + GDP + Phosphate + Diphosphate | cytosol | 2.7.7.4 | WP_011793521.1 | -
Adenylyl-sulfate kinase | Adenosine 5'-phosphosulfate + ATP => ADP + H+ + 3'-Phosphoadenylyl sulfate | cytosol | 2.7.1.25 | WP_013594680.1 or WP_013597006.1 | -
Phosphoadenylyl-sulfate reductase (thioredoxin) | 3'-Phosphoadenylyl sulfate + Reduced thioredoxin => 2 H+ + Adenosine 3',5'-bisphosphate + Sulfite + Oxidized thioredoxin | cytosol | 1.8.4.8 | WP_013592886.1 or WP_013594976.1 or WP_013596829.1 or (WP_013592886.1 and WP_013594976.1) or (WP_013592886.1 and WP_013596829.1) | -
3',5'-bisphosphate nucleotidase | H2O + Adenosine 3',5'-bisphosphate => AMP + Phosphate | cytosol | 3.1.3.7 | - | -
Phosphoadenylyl-sulfate reductase (glutaredoxin) | Glutaredoxin (reduced) + 3'-Phosphoadenylyl sulfate => Glutaredoxin (oxidized) + 2 H+ + Adenosine 3',5'-bisphosphate + Sulfite | cytosol | 1.8.4.8 | WP_013592886.1 or WP_013595967.1 or WP_013596134.1 or (WP_013592886.1 and WP_013595967.1) or (WP_013592886.1 and WP_013596134.1) | -
Serine O-acetyltransferase | Acetyl-CoA + L-Serine <=> O-Acetyl-L-serine + Coenzyme A | cytosol | 2.3.1.30 | WP_013595480.1 | -
O-acetyl-L-serine sulfhydrylase | O-Acetyl-L-serine + Thiosulfate => Acetate + S-Sulfo-L-cysteine | cytosol | 2.5.1.47 | WP_013595564.1 or WP_013596555.1 or WP_013596642.1 | -
S-sulfo-L-cysteine sulfite lyase | 2 Reduced glutathione + S-Sulfo-L-cysteine => L-Cysteine + Oxidized glutathione + H+ + Sulfite | cytosol | - | - | -